L-methionine biosynthesis via salvage pathway in Streptomyces caeruleatus

Class: Amino-acid biosynthesis. Proteins placed by automatic annotation (unreviewed entries).

Sub-pathway: L-methionine from S-methyl-5-thio-alpha-D-ribose 1-phosphate
Step 1 of 6: S-methyl-5-thioribose-1-phosphate isomerase (EC 5.3.1.23). Genes: mtnA (AQJ67_31510, A0A101TS39), mtnA (AQJ67_23565, A0A117RNT8)
  5-(methylsulfanyl)-alpha-D-ribose 1-phosphate = 5-(methylsulfanyl)-D-ribulose 1-phosphate [RHEA:19989]
Step 2 of 6: methylthioribulose 1-phosphate dehydratase (EC 4.2.1.109). Genes: mtnB (AQJ67_31495, A0A101TS22)
  5-(methylsulfanyl)-D-ribulose 1-phosphate = 5-methylsulfanyl-2,3-dioxopentyl phosphate + H2O [RHEA:15549]
Step 3 of 6: acireductone synthase (EC 3.1.3.77). Genes: mtnC (AQJ67_31490, A0A101TS25)
  5-methylsulfanyl-2,3-dioxopentyl phosphate + H2O = 1,2-dihydroxy-5-(methylsulfanyl)pent-1-en-3-one + phosphate [RHEA:21700]
Step 5 of 6: acireductone dioxygenase (Ni(2+)-requiring) (EC 1.13.11.53); acireductone dioxygenase (Fe(2+)-requiring) (EC 1.13.11.54). Genes: mtnD (AQJ67_31485, A0A101TS28)
  1,2-dihydroxy-5-(methylsulfanyl)pent-1-en-3-one + O2 = 3-(methylsulfanyl)propanoate + CO + formate + 2 H(+) [RHEA:14161]
  1,2-dihydroxy-5-(methylsulfanyl)pent-1-en-3-one + O2 = 4-methylsulfanyl-2-oxobutanoate + formate + 2 H(+) [RHEA:24504]
